Organism: Danio rerio

Receptors in cell-cell communication lists:
- dag1: listed by CellChatDB, ConnectomeDB2025; LAMININ signalling; ecm-receptor; KEGG: mmu04512; inferred from the human pair; PMID 16709410, 27526028
- ITGA1_ITGB1: listed by CellChatDB; LAMININ signalling; ecm-receptor; KEGG: mmu04512
- ITGA2_ITGB1: listed by CellChatDB; LAMININ signalling; ecm-receptor; KEGG: mmu04512
- ITGA3_ITGB1: listed by CellChatDB; LAMININ signalling; ecm-receptor; KEGG: mmu04512
- ITGA6_ITGB1: listed by CellChatDB; LAMININ signalling; ecm-receptor; KEGG: mmu04512
- ITGA7_ITGB1: listed by CellChatDB; LAMININ signalling; ecm-receptor; KEGG: mmu04512
- ITGA9_ITGB1: listed by CellChatDB; LAMININ signalling; ecm-receptor; KEGG: mmu04512
- adgrg6 (Adhesion G protein-coupled receptor G6): listed by ConnectomeDB2025; inferred from the human pair; PMID 25695270
- cd44a: listed by CellChatDB; LAMININ signalling; ecm-receptor; KEGG: mmu04512
- cd44b: listed by CellChatDB; LAMININ signalling; ecm-receptor; KEGG: mmu04512
- itga2.2: listed by ConnectomeDB2025; inferred from the human pair; PMID 9361014
- itga6a+itgb4: listed by CellChatDB; LAMININ signalling; ecm-receptor; KEGG: mmu04512
- itga6b+itgb4: listed by CellChatDB; LAMININ signalling; ecm-receptor; KEGG: mmu04512
- itga7: listed by ConnectomeDB2025; inferred from the human pair; PMID 11278916, 16413178
- itgav+itgb8: listed by CellChatDB; LAMININ signalling; ecm-receptor; KEGG: mmu04512
- itgb1a: listed by ConnectomeDB2025; inferred from the human pair; PMID 11278916, 16413178
- itgb4: listed by ConnectomeDB2025; inferred from the human pair; PMID 7721947
- rpsa (Small ribosomal subunit protein uS2): listed by ConnectomeDB2025; inferred from the human pair; PMID 2970671
- sv2a: listed by CellChatDB; LAMININ signalling; ecm-receptor; KEGG: mmu04512
- sv2ba: listed by CellChatDB; LAMININ signalling; ecm-receptor; KEGG: mmu04512
- sv2bb: listed by CellChatDB; LAMININ signalling; ecm-receptor; KEGG: mmu04512
- sv2ca: listed by CellChatDB; LAMININ signalling; ecm-receptor; KEGG: mmu04512

Ligand: lama2